Taurine and hypotaurine metabolism - Gambusia affinis (western mosquitofish)
KEGG pathway gaf00430
Organism: Gambusia affinis (western mosquitofish) (Eukaryotes > Animals > Fishes > other Teleostei)
Genes are placed on KEGG's reference pathway by orthology. The organism may not use every step.
Class: Metabolism > Metabolism of other amino acids

[Reactions]
  L-Cysteine => 3-Sulfino-L-alanine. L-Cysteine + Oxygen <=> 3-Sulfino-L-alanine (R00893, EC 1.13.11.20). Catalysed by cysteine dioxygenase: cdo1 (122827904).
  L-Cysteate => Taurine. L-Cysteate <=> Taurine + CO2 (R01682, EC 4.1.1.15, 4.1.1.29). Catalysed by glutamate decarboxylase: gad2 (122823968), 122839666, 122840661; sulfinoalanine decarboxylase / aspartate 1-decarboxylase: 122831232, 122831301, csad (122828222).
  Taurine => 5-L-Glutamyl-taurine. (5-L-Glutamyl)-peptide + Taurine <=> Peptide + 5-L-Glutamyl-taurine (R01687, EC 2.3.2.2). Catalysed by gamma-glutamyltranspeptidase / glutathione hydrolase: 122839052, 122829436; gamma-glutamyltranspeptidase / glutathione hydrolase / leukotriene-C4 hydrolase: ggt5b (122819179), ggt1b (122819302), ggt5a (122828301), ggt1a (122828305).
  Taurine => Taurocholate. Choloyl-CoA + Taurine <=> CoA + Taurocholate (R03720, EC 2.3.1.65). Catalysed by bile acid-CoA:amino acid N-acyltransferase: 122834742.
  3-Sulfino-L-alanine => Hypotaurine. 3-Sulfino-L-alanine <=> Hypotaurine + CO2 (R02466, EC 4.1.1.15, 4.1.1.29). Catalysed by glutamate decarboxylase: gad2, 122839666, 122840661; sulfinoalanine decarboxylase / aspartate 1-decarboxylase: 122831232, 122831301, csad.
  Hypotaurine => Taurine. Hypotaurine + NADPH + H+ + Oxygen <=> Taurine + NADP+ + H2O (R12959, EC 1.8.1.-). Catalysed by dimethylaniline monooxygenase (N-oxide forming) / hypotaurine monooxygenase: 122838758, 122838759, 122838760.
  Cysteamine => Hypotaurine. Cysteamine + Oxygen <=> Hypotaurine (R02467, EC 1.13.11.19). Catalysed by cysteamine dioxygenase: adob (122842818), adoa (122823103).

[Compounds on the reference map, across all species]
Pyruvate; Acetyl-CoA; L-Glutamate; 2-Oxoglutarate; Acetate; L-Alanine; Acetaldehyde; Sulfite; L-Cysteine; Acetyl phosphate; Taurine; L-Cysteate; Hypotaurine; Sulfoacetaldehyde; 3-Sulfino-L-alanine; Cysteamine; Taurocyamine; N-Phosphotaurocyamine; Taurocholate; 2-Hydroxyethanesulfonate; 5-L-Glutamyl-taurine; Aminoacetaldehyde; Sulfoacetate; Sulfoacetyl-CoA

[Related pathways]
  Cysteine and methionine metabolism; Glutathione metabolism; Pyruvate metabolism; Sulfur metabolism
